Organism: Citrus clementina
Source: MapMan bin assignment (PLAZA 5.0)

Genes assigned to this bin (2):
- LOC18051029 (EH domain-containing protein 2)
- LOC18054349 (EH domain-containing protein 1)

MapMan bin: Vesicle trafficking > endocytic trafficking > endocytic recycling > regulatory protein (EHD)
Identifier: 22.4.4.1
Parent bin: Vesicle trafficking > endocytic trafficking > endocytic recycling
